MapMan bin: Protein homeostasis > ubiquitin-proteasome system > N-degron pathways > Ac/N-degron pathway > Doa10 E3 ubiquitin ligase complex > E3 ubiquitin ligase component Doa10
Species: Anthoceros agrestis
Database: MapMan bin assignment (PLAZA 5.0)
Identifier: 19.2.1.1.1.1
Parent bin: Protein homeostasis > ubiquitin-proteasome system > N-degron pathways > Ac/N-degron pathway > Doa10 E3 ubiquitin ligase complex

Genes assigned to this bin (1):
- AagrBONN_evm.TU.Sc2ySwM_228.2821
